Dca8577 targets
Dianthus caryophyllus, PlantRegMap

Method: promoter scan with the factor's binding motif, no further support

Genes with the motif in their promoter (1199):
Dca10045, Dca10151, Dca10271, Dca10305, Dca10325, Dca10389, Dca10493, Dca10552, Dca10647, Dca10732, Dca10735, Dca10773, Dca10889, Dca10896, Dca10999, Dca11105, Dca11143, Dca1116, Dca11184, Dca11209, Dca11242, Dca11254, Dca11258, Dca11267, Dca11343,
Dca11397, Dca11470, Dca11486, Dca11500, Dca11693, Dca11937, Dca11962, Dca11984, Dca12003, Dca12128, Dca12192, Dca12262, Dca12357, Dca12405, Dca12415, Dca12423, Dca1267, Dca1281, Dca12866, Dca12884, Dca12918, Dca130, Dca13079, Dca13157, Dca13273,
Dca13363, Dca13421, Dca13476, Dca13508, Dca13522, Dca13544, Dca13557, Dca13560, Dca13580, Dca13665, Dca13666, Dca1374, Dca13783, Dca13805, Dca13850, Dca13857, Dca1399, Dca14040, Dca14041, Dca14083, Dca14198, Dca14206, Dca14243, Dca14251, Dca14257,
Dca14314, Dca14473, Dca14480, Dca14510, Dca14628, Dca14676, Dca14696, Dca14743, Dca1484, Dca14849, Dca14891, Dca14892, Dca14998, Dca15083, Dca1509, Dca15161, Dca15185, Dca15252, Dca15264, Dca15266, Dca15315, Dca1544, Dca15473, Dca15497, Dca1554,
Dca1556, Dca15602, Dca15631, Dca15641, Dca15752, Dca15756, Dca15764, Dca15840, Dca15931, Dca1595, Dca1599, Dca16046, Dca16058, Dca16070, Dca16150, Dca16151, Dca16153, Dca16248, Dca16270, Dca16302, Dca16453, Dca16491, Dca16522, Dca16566, Dca16669,
Dca16700, Dca16710, Dca16749, Dca1676, Dca16769, Dca16874, Dca16926, Dca16958, Dca16997, Dca17051, Dca17140, Dca17208, Dca17210, Dca17238, Dca17241, Dca17295, Dca17312, Dca17331, Dca17508, Dca17604, Dca17674, Dca17726, Dca17739, Dca17764, Dca17785,
Dca17884, Dca17889, Dca1790, Dca17951, Dca17983, Dca18005, Dca18151, Dca18193, Dca18231, Dca18238, Dca18332, Dca18335, Dca18380, Dca18399, Dca18433, Dca1846, Dca1847, Dca18523, Dca18525, Dca18526, Dca18549, Dca18612, Dca18722, Dca18794, Dca19031,
Dca1907, Dca19224, Dca19236, Dca19262, Dca19418, Dca19434, Dca19467, Dca19501, Dca19502, Dca19503, Dca19623, Dca19634, Dca19668, Dca19691, Dca19699, Dca19700, Dca19748, Dca19803, Dca19815, Dca19914, Dca19948, Dca20024, Dca20048, Dca20140, Dca20185,
Dca20194, Dca20247, Dca20255, Dca20260, Dca20273, Dca20459, Dca20480, Dca20509, Dca20551, Dca20554, Dca20590, Dca20611, Dca20617, Dca20641, Dca20648, Dca20685, Dca20691, Dca20725, Dca20830, Dca20903, Dca2092, Dca20934, Dca21021, Dca21069, Dca21074,
Dca21237, Dca2130, Dca21354, Dca214, Dca21565, Dca21609, Dca21619, Dca21760, Dca21801, Dca21828, Dca21836, Dca21844, Dca21873, Dca22165, Dca22181, Dca22194, Dca22210, Dca22228, Dca22232, Dca22325, Dca22327, Dca22398, Dca22422, Dca22558, Dca22559,
Dca22575, Dca22738, Dca22743, Dca22766, Dca22806, Dca22843, Dca22856, Dca22895, Dca22988, Dca23035, Dca23036, Dca23091, Dca23097, Dca23182, Dca23194, Dca23254, Dca23273, Dca23285, Dca23364, Dca23381, Dca23389, Dca23518, Dca23604, Dca23647, Dca23666,
Dca23740, Dca23803, Dca23851, Dca24013, Dca24015, Dca24048, Dca24203, Dca24238, Dca24243, Dca24304, Dca24352, Dca244, Dca24431, Dca24465, Dca24583, Dca24682, Dca2470, Dca24726, Dca24735, Dca2494, Dca24968, Dca25, Dca2511, Dca25132, Dca25159,
Dca25188, Dca25203, Dca25253, Dca25392, Dca25438, Dca25508, Dca25518, Dca25546, Dca25600, Dca25678, Dca25724, Dca2588, Dca25913, Dca25919, Dca25920, Dca25959, Dca25962, Dca25983, Dca25984, Dca26099, Dca26156, Dca26248, Dca26306, Dca26316, Dca26323,
Dca2639, Dca26437, Dca26514, Dca26598, Dca26652, Dca26699, Dca26731, Dca26802, Dca26852, Dca26893, Dca26908, Dca27083, Dca27135, Dca27143, Dca27192, Dca27285, Dca27312, Dca27324, Dca2740, Dca27443, Dca27584, Dca27636, Dca2764, Dca2773, Dca27734,
Dca27814, Dca27820, Dca27821, Dca27942, Dca28019, Dca28022, Dca28029, Dca28082, Dca28086, Dca28159, Dca28160, Dca2819, Dca28227, Dca28367, Dca28368, Dca28380, Dca28391, Dca28421, Dca28445, Dca28447, Dca28554, Dca2860, Dca28609, Dca28639, Dca28648,
Dca28704, Dca28731, Dca28781, Dca28885, Dca28953, Dca29019, Dca29049, Dca2911, Dca29187, Dca29190, Dca29206, Dca29223, Dca2924, Dca29276, Dca2931, Dca29329, Dca29330, Dca29339, Dca29345, Dca29376, Dca29392, Dca29462, Dca29594, Dca29708, Dca29709,
Dca29712, Dca29766, Dca29777, Dca2978, Dca29783, Dca2979, Dca2981, Dca29837, Dca29896, Dca29946, Dca30020, Dca30025, Dca30088, Dca3014, Dca30232, Dca30306, Dca30334, Dca30339, Dca30340, Dca30354, Dca30475, Dca3057, Dca30599, Dca30604, Dca30620,
Dca30625, Dca30671, Dca30688, Dca30735, Dca30796, Dca30826, Dca30864, Dca30872, Dca30902, Dca30922, Dca30958, Dca30962, Dca31023, Dca31041, Dca31104, Dca31147, Dca31183, Dca312, Dca3123, Dca31274, Dca31276, Dca31292, Dca31342, Dca31391, Dca31416,
Dca31422, Dca31435, Dca31507, Dca31516, Dca31530, Dca31535, Dca31664, Dca31665, Dca31685, Dca31693, Dca31723, Dca31727, Dca31761, Dca31776, Dca31823, Dca31846, Dca3185, Dca3200, Dca32064, Dca32130, Dca32145, Dca32190, Dca32265, Dca32272, Dca32328,
Dca32409, Dca32414, Dca32427, Dca32508, Dca32529, Dca32538, Dca32554, Dca32637, Dca32646, Dca32667, Dca32701, Dca32703, Dca32770, Dca32788, Dca3286, Dca32899, Dca32918, Dca32951, Dca33029, Dca3309, Dca33102, Dca33232, Dca33249, Dca33260, Dca33342,
Dca33431, Dca33540, Dca33583, Dca33666, Dca33697, Dca3372, Dca33727, Dca33758, Dca33998, Dca34001, Dca34010, Dca34040, Dca34082, Dca34089, Dca34148, Dca34233, Dca34245, Dca3429, Dca34402, Dca34427, Dca34443, Dca3453, Dca34622, Dca34639, Dca34640,
Dca34683, Dca34691, Dca34692, Dca34707, Dca34753, Dca34786, Dca34861, Dca34870, Dca34873, Dca34875, Dca34935, Dca34942, Dca35055, Dca35181, Dca35194, Dca35247, Dca35252, Dca35255, Dca35296, Dca35359, Dca35437, Dca35490, Dca35500, Dca3554, Dca35544,
Dca35593, Dca35661, Dca35742, Dca35746, Dca35786, Dca35853, Dca35873, Dca35938, Dca35977, Dca36190, Dca36257, Dca36272, Dca36454, Dca36458, Dca36498, Dca36500, Dca36513, Dca36515, Dca36568, Dca36637, Dca3666, Dca36675, Dca36695, Dca36746, Dca36862,
Dca36982, Dca36989, Dca37081, Dca37083, Dca37092, Dca37139, Dca37159, Dca37186, Dca37205, Dca37213, Dca37231, Dca37279, Dca37301, Dca3731, Dca37317, Dca37410, Dca37443, Dca3751, Dca3759, Dca37739, Dca37795, Dca37826, Dca37915, Dca37916, Dca37980,
Dca38033, Dca38046, Dca3806, Dca38073, Dca3813, Dca38134, Dca3829, Dca3832, Dca38345, Dca38423, Dca38460, Dca38603, Dca38708, Dca38749, Dca38754, Dca38756, Dca38801, Dca38803, Dca38814, Dca38868, Dca38869, Dca38891, Dca38916, Dca38921, Dca38988,
Dca390, Dca39037, Dca39047, Dca39060, Dca391, Dca39157, Dca39168, Dca3920, Dca39246, Dca39258, Dca39413, Dca39426, Dca3945, Dca39649, Dca39682, Dca39737, Dca39845, Dca39890, Dca39969, Dca39978, Dca39988, Dca40072, Dca40247, Dca40273, Dca40286,
Dca40291, Dca40334, Dca40343, Dca40396, Dca40399, Dca40405, Dca40435, Dca40452, Dca40589, Dca40595, Dca4064, Dca40662, Dca40696, Dca40703, Dca40751, Dca40760, Dca4079, Dca40823, Dca40858, Dca40872, Dca40874, Dca40905, Dca40915, Dca40966, Dca40981,
Dca41009, Dca41033, Dca41050, Dca41102, Dca41134, Dca41295, Dca41367, Dca41376, Dca41436, Dca41470, Dca41506, Dca41541, Dca41695, Dca41726, Dca41841, Dca41902, Dca41903, Dca41917, Dca41947, Dca41969, Dca41986, Dca41990, Dca42053, Dca42078, Dca42083,
Dca42117, Dca42127, Dca42221, Dca42418, Dca42424, Dca42435, Dca42464, Dca42590, Dca42627, Dca42653, Dca42656, Dca42691, Dca42697, Dca42709, Dca42752, Dca42777, Dca42782, Dca42786, Dca42791, Dca42815, Dca42910, Dca42917, Dca42961, Dca42967, Dca43041,
Dca43124, Dca43127, Dca43141, Dca43148, Dca43152, Dca43167, Dca43213, Dca43229, Dca43278, Dca43329, Dca43414, Dca4354, Dca43566, Dca43571, Dca43619, Dca43643, Dca43695, Dca43713, Dca43788, Dca43799, Dca43954, Dca43965, Dca43970, Dca43981, Dca43992,
Dca44012, Dca44026, Dca44038, Dca44083, Dca44126, Dca44133, Dca44154, Dca44266, Dca44267, Dca44316, Dca44503, Dca44560, Dca44583, Dca44587, Dca44600, Dca44680, Dca4471, Dca44756, Dca44787, Dca44802, Dca44826, Dca44836, Dca44839, Dca44894, Dca44975,
Dca44982, Dca44983, Dca45019, Dca45062, Dca45188, Dca45266, Dca45338, Dca45354, Dca45412, Dca455, Dca45520, Dca45527, Dca45542, Dca45546, Dca4557, Dca4579, Dca45804, Dca45929, Dca45960, Dca4597, Dca45996, Dca46016, Dca46147, Dca4620, Dca46243,
Dca46286, Dca46288, Dca46330, Dca46341, Dca46370, Dca46512, Dca46632, Dca46673, Dca4670, Dca46874, Dca46891, Dca4703, Dca47078, Dca47104, Dca47353, Dca47355, Dca47504, Dca4773, Dca47786, Dca47808, Dca47825, Dca47869, Dca47956, Dca48021, Dca48029,
Dca48044, Dca48266, Dca48357, Dca48440, Dca48446, Dca48452, Dca48559, Dca48561, Dca48658, Dca48668, Dca48725, Dca48765, Dca4878, Dca48781, Dca48801, Dca48804, Dca48977, Dca49024, Dca49054, Dca49108, Dca49182, Dca49187, Dca492, Dca49233, Dca4924,
Dca49310, Dca49330, Dca49390, Dca49410, Dca4942, Dca4945, Dca49534, Dca49622, Dca49673, Dca49687, Dca49709, Dca49748, Dca49786, Dca49837, Dca49905, Dca49968, Dca50035, Dca50117, Dca50118, Dca50202, Dca50240, Dca50251, Dca50285, Dca50420, Dca50431,
Dca50441, Dca50464, Dca50496, Dca50638, Dca50768, Dca50814, Dca50816, Dca50996, Dca51003, Dca51004, Dca51021, Dca51038, Dca51050, Dca51176, Dca51607, Dca51628, Dca51668, Dca51669, Dca51701, Dca51707, Dca51830, Dca51950, Dca52016, Dca52039, Dca52041,
Dca52100, Dca52233, Dca52261, Dca52271, Dca52285, Dca52488, Dca52549, Dca52614, Dca52646, Dca52714, Dca52843, Dca52909, Dca52911, Dca52950, Dca53021, Dca53065, Dca5314, Dca53154, Dca53233, Dca53307, Dca53348, Dca53389, Dca5354, Dca53572, Dca53592,
Dca5365, Dca53790, Dca53817, Dca53852, Dca53867, Dca53909, Dca53985, Dca54026, Dca54154, Dca5422, Dca54234, Dca54246, Dca54252, Dca54253, Dca54287, Dca54329, Dca54350, Dca54377, Dca54381, Dca54395, Dca54501, Dca54502, Dca54577, Dca54621, Dca54654,
Dca54735, Dca54810, Dca54822, Dca54969, Dca54998, Dca55018, Dca55045, Dca55153, Dca55155, Dca55194, Dca5522, Dca5523, Dca55242, Dca55277, Dca55409, Dca55417, Dca55423, Dca55536, Dca55574, Dca55593, Dca55596, Dca55602, Dca55693, Dca55694, Dca55707,
Dca5572, Dca55826, Dca55861, Dca55893, Dca55931, Dca55933, Dca55977, Dca56010, Dca5605, Dca56089, Dca56149, Dca56216, Dca5623, Dca56268, Dca56407, Dca56413, Dca56564, Dca56727, Dca5685, Dca56876, Dca56991, Dca57067, Dca57072, Dca57113, Dca57263,
Dca57268, Dca5728, Dca57316, Dca57369, Dca57380, Dca57403, Dca57442, Dca57525, Dca57532, Dca57605, Dca57610, Dca5764, Dca57714, Dca57802, Dca57834, Dca57886, Dca57944, Dca58066, Dca58072, Dca58112, Dca58154, Dca58245, Dca58357, Dca584, Dca58407,
Dca58418, Dca58451, Dca58520, Dca58596, Dca5865, Dca58706, Dca58715, Dca58740, Dca58923, Dca58940, Dca59013, Dca59072, Dca59087, Dca5914, Dca5915, Dca59162, Dca5920, Dca59202, Dca59214, Dca59219, Dca5936, Dca59385, Dca59400, Dca5941, Dca59463,
Dca59491, Dca59511, Dca5960, Dca59616, Dca59623, Dca59676, Dca59684, Dca59712, Dca59768, Dca5983, Dca59838, Dca5984, Dca5999, Dca60071, Dca60080, Dca60247, Dca60264, Dca60274, Dca60282, Dca60373, Dca60386, Dca60393, Dca60465, Dca60500, Dca60532,
Dca6055, Dca60552, Dca60570, Dca60628, Dca60646, Dca60659, Dca60677, Dca60691, Dca60703, Dca60707, Dca60789, Dca60888, Dca60920, Dca60925, Dca60931, Dca60939, Dca61141, Dca61149, Dca6125, Dca61263, Dca61277, Dca61296, Dca61307, Dca61308, Dca61312,
Dca61315, Dca61435, Dca61497, Dca61590, Dca61823, Dca61824, Dca61825, Dca61888, Dca61908, Dca61913, Dca61948, Dca61956, Dca61973, Dca62088, Dca62151, Dca62191, Dca62231, Dca62264, Dca62306, Dca62319, Dca62368, Dca6240, Dca6241, Dca62414, Dca62443,
Dca62458, Dca62491, Dca62494, Dca62566, Dca62618, Dca6356, Dca6419, Dca6449, Dca6463, Dca6515, Dca6548, Dca6570, Dca6627, Dca6753, Dca6781, Dca6794, Dca6799, Dca6867, Dca6912, Dca6914, Dca6915, Dca6948, Dca6957, Dca6958, Dca7008,
Dca711, Dca712, Dca7250, Dca7258, Dca7289, Dca7346, Dca7362, Dca7387, Dca7480, Dca7564, Dca7698, Dca7928, Dca7999, Dca8025, Dca8077, Dca8156, Dca8344, Dca8406, Dca8439, Dca8483, Dca853, Dca8604, Dca8686, Dca8748, Dca8835,
Dca8852, Dca8865, Dca8970, Dca8972, Dca9038, Dca9166, Dca9188, Dca9340, Dca9344, Dca9428, Dca9450, Dca9460, Dca9481, Dca9509, Dca9541, Dca9565, Dca9665, Dca9675, Dca9684, Dca9726, Dca9750, Dca9781, Dca9843, Dca9882
